UMP biosynthesis via de novo pathway in Cyanobacterium stanieri PCC 7202

Class: Pyrimidine metabolism. Proteins placed by automatic annotation (unreviewed entries).

Sub-pathway: (S)-dihydroorotate from bicarbonate
Step 1 of 3: carbamoyl-phosphate synthase (glutamine-hydrolyzing) (EC 6.3.5.5); glutaminase (EC 3.5.1.2). Genes: carA (Cyast_1587, K9YN65)
  hydrogencarbonate + L-glutamine + 2 ATP + H2O = carbamoyl phosphate + L-glutamate + 2 ADP + phosphate + 2 H(+) [RHEA:18633]
  L-glutamine + H2O = L-glutamate + NH4(+) [RHEA:15889]
Step 1 of 3: carbamoyl-phosphate synthase (glutamine-hydrolyzing) (EC 6.3.5.5); carbamoyl-phosphate synthase (ammonia) (EC 6.3.4.16). Genes: carB (Cyast_0485, K9YHY1)
  hydrogencarbonate + L-glutamine + 2 ATP + H2O = carbamoyl phosphate + L-glutamate + 2 ADP + phosphate + 2 H(+) [RHEA:18633]
  hydrogencarbonate + NH4(+) + 2 ATP = carbamoyl phosphate + 2 ADP + phosphate + 2 H(+) [RHEA:18029]
Step 2 of 3: aspartate carbamoyltransferase (EC 2.1.3.2). Genes: pyrB (Cyast_1752, K9YNQ9)
  carbamoyl phosphate + L-aspartate = N-carbamoyl-L-aspartate + phosphate + H(+) [RHEA:20013]

Sub-pathway: orotate from (S)-dihydroorotate (quinone route)
Step 1 of 1: dihydroorotate dehydrogenase (quinone) (EC 1.3.5.2). Genes: pyrD (Cyast_1110, K9YJM5)
  (S)-dihydroorotate + a quinone = orotate + a quinol [RHEA:30187]

Sub-pathway: UMP from orotate
Step 1 of 2: orotate phosphoribosyltransferase (EC 2.4.2.10). Genes: pyrE (Cyast_0166, K9YH09)
  orotidine 5'-phosphate + diphosphate = orotate + 5-phospho-alpha-D-ribose 1-diphosphate [RHEA:10380]
Step 2 of 2: orotidine-5'-phosphate decarboxylase (EC 4.1.1.23). Genes: pyrF (Cyast_2015, K9YM02)
  orotidine 5'-phosphate + H(+) = UMP + CO2 [RHEA:11596]
